# Protein modification

Organism: Solanum lycopersicum
Source: MapMan bin assignment (MapMan store resource 539)

Protein modification > glycosylation (68):
LOC101259650, LOC101264908, LOC101259924, LOC100529104, LOC101260457, LOC101264614, DAD1, CPT4, LOC101257751, LOC101255198, LOC101260693, LOC101265797, Solyc09g010770, Solyc12g044760, LOC101245960, FUT13, Solyc05g015220, LOC101256748, CPT7, LOC101250940, LOC101249721, LOC101267427, Solyc05g006680, LOC100529103, LOC101264522,
CPT1, LOC101264378, spy, LOC101255206, LOC101262322, LOC101256171, LOC101245405, Solyc05g051630, LOC101261146, LOC101244457, Solyc10g050230, Solyc07g014700, LOC101265028, LOC101256652, LOC101244231, LOC101249076, LOC101264448, Solyc07g021170, Solyc02g080180, gluII, LOC101266287, LOC101250361, LOC101253853, LOC101257369, LOC101253423,
Solyc02g085860, LOC101257812, Solyc04g082670, Solyc01g110460, Solyc06g074960, Solyc12g009810, LOC101261758, LOC101249703, LOC101247727, Solyc06g059990, LOC543789, LOC101244134, LOC101264537, Solyc06g060810, LOC101257856, LOC101253606, LOC101251511, LOC101247737

Protein modification > methylation (10):
- LOC101252203 (uncharacterized LOC101252203)
- LOC101259352 (protein methyltransferase PrmA-like)
- LOC101262759 (ribulose-1,5 bisphosphate carboxylase/oxygenase large subunit N-methyltransferase, chloroplastic)
- LOC101263337 (protein arginine N-methyltransferase PRMT10)
- LOC101265479 (uncharacterized LOC101265479)
- LOC101266180 (protein SET DOMAIN GROUP 40)
- LOC101267014 (protein-S-isoprenylcysteine O-methyltransferase A)
- Solyc01g005380
- Solyc06g036700
- Solyc06g060670

Protein modification > targeting peptide maturation (40):
- LOC101247955 (subtilisin-like protease SBT6.1)
- LOC101249291 (uncharacterized LOC101249291)
- LOC101249370 (gamma-secretase subunit APH1-like)
- LOC101249800 (mitochondrial intermediate peptidase, mitochondrial)
- LOC101250277 (chloroplast processing peptidase)
- LOC101250549 (presequence protease 1, chloroplastic/mitochondrial-like)
- LOC101252708 (membrane-bound transcription factor site-2 protease homolog)
- LOC101252720 (signal peptide peptidase-like 2)
- LOC101252725 (signal peptide peptidase-like 4)
- LOC101253359 (signal peptide peptidase-like 1)
- LOC101254340 (intermediate cleaving peptidase 55, mitochondrial)
- LOC101254520 (membrane-bound transcription factor site-2 protease homolog)
- LOC101255215 (probable membrane metalloprotease ARASP2, chloroplastic)
- LOC101255676 (signal peptide peptidase-like 5)
- LOC101255908 (signal peptide peptidase-like 2)
- LOC101257542 (carboxyl-terminal-processing peptidase 3, chloroplastic)
- LOC101258684 (signal peptide peptidase)
- LOC101259808 (signal peptide peptidase-like)
- LOC101260768 (signal peptidase complex subunit 3B)
- LOC101261270 (signal peptide peptidase-like 2)
- LOC101262797 (stromal processing peptidase, chloroplastic)
- LOC101262891 (uncharacterized LOC101262891)
- LOC101262892 (mitochondrial-processing peptidase subunit alpha)
- LOC101263173 (lutescent 2)
- LOC101263503 (signal peptidase complex subunit 2)
- LOC101263777 (nicastrin)
- LOC101266091 (mitochondrial ATP-independent inner membrane protease subunit 1a)
- LOC101267880 (carboxyl-terminal-processing peptidase 2, chloroplastic)
- LOC101268198 (uncharacterized LOC101268198)
- Solyc01g009443
- Solyc02g070870
- Solyc02g071190
- Solyc02g088700
- Solyc03g005740
- Solyc04g072110
- Solyc04g079550
- Solyc05g012480
- Solyc06g016760
- Solyc06g019200
- Solyc10g081230

Protein modification > cysteine disulfide formation (20):
- LOC101244079 (protein disulfide-isomerase)
- LOC101244123 (protein disulfide-isomerase like 2-1)
- LOC101246644 (endoplasmic reticulum oxidoreductin-1)
- LOC101247321 (protein disulfide-isomerase)
- LOC101247779 (protein disulfide-isomerase 5-2)
- LOC101248377 (mitochondrial intermembrane space import and assembly protein 40 homolog)
- LOC101249724 (sulfhydryl oxidase 2)
- LOC101252596 (protein disulfide isomerase-like 5-2)
- LOC101257163 (protein disulfide isomerase-like 1-4)
- LOC101257830 (protein disulfide isomerase-like 1-4)
- LOC101260586 (protein disulfide-isomerase SCO2)
- LOC101262499 (protein disulfide isomerase-like 1-6)
- LOC101263280 (FAD-linked sulfhydryl oxidase ERV1)
- LOC101266349 (protein disulfide isomerase-like 2-3)
- Solyc06g005940
- Solyc06g060290
- Solyc06g075210
- Solyc11g069690
- SPA (protein SPA)
- VKOR (vitamin K epoxide reductase)

Protein modification > protein folding (46):
- Solyc11g006070
- Solyc03g119150
- FKBP12 (peptidyl-prolyl isomerase FKBP12)
- FKBP13 (peptidyl-prolyl cis-trans isomerase FKBP13, chloroplastic)
- Solyc04g054520
- FKBP16-1 (peptidyl-prolyl cis-trans isomerase FKBP16-1)
- FKBP17-1 (peptidyl-prolyl cis-trans isomerase FKBP17-1)
- FKBP62c (peptidyl-prolyl cis-trans isomerase FKBP62c)
- FKBP72 (peptidyl-prolyl cis-trans isomerase FKBP72)
- FKBP15-2 (peptidyl-prolyl cis-trans isomerase FKBP15-2)
- TIG (trigger factor-like protein TIG, Chloroplastic)
- LOC101268431 (peptidyl-prolyl cis-trans isomerase CYP22)
- LOC101262058 (peptidyl-prolyl cis-trans isomerase CYP21-1)
- FKBP43 (peptidyl-prolyl cis-trans isomerase FKBP43)
- FKBP20-1 (peptidyl-prolyl cis-trans isomerase FKBP20-1)
- LOC101259174 (peptidyl-prolyl cis-trans isomerase CYP59)
- LOC101245005 (peptidyl-prolyl cis-trans isomerase Pin1)
- Solyc04g082660
- LOC101255071 (uncharacterized LOC101255071)
- LOC101255076 (rhodanese-like/PpiC domain-containing protein 12, chloroplastic)
- LOC101244531 (peptidyl-prolyl cis-trans isomerase CYP40-like)
- FKBP62a (peptidyl-prolyl cis-trans isomerase FKBP62a)
- LOC101253904 (peptidyl-prolyl cis-trans isomerase B)
- LOC101249229 (peptidyl-prolyl cis-trans isomerase CYP38, chloroplastic)
- FKBP15-3 (peptidyl-prolyl cis-trans isomerase FKBP15-3)
- FKBP62b (peptidyl-prolyl cis-trans isomerase FKBP62b)
- FKBP16-3 (peptidyl-prolyl cis-trans isomerase FKBP16-3, chloroplastic)
- Solyc11g033284
- CyP (cyclophilin)
- LOC101245283 (peptidyl-prolyl cis-trans isomerase CYP18-2)
- LOC101246897 (peptidyl-prolyl cis-trans isomerase CYP37, chloroplastic)
- LOC101263049 (photosynthetic NDH subunit of lumenal location 5, chloroplastic)
- Solyc08g067090
- LOC101258772 (peptidyl-prolyl cis-trans isomerase CYP18-1)
- LOC101254541 (peptidyl-prolyl cis-trans isomerase)
- FKBP65 (peptidyl-prolyl cis-trans isomerase FKBP65)
- LOC101250363 (peptidyl-prolyl cis-trans isomerase Pin1)
- Solyc09g065720
- LOC101253156 (peptidyl-prolyl cis-trans isomerase CYP71)
- LOC101261768 (peptidyl-prolyl cis-trans isomerase CYP65)
- FKBP53 (peptidyl-prolyl cis-trans isomerase lFKBP53)
- LOC101251604 (peptidyl-prolyl cis-trans isomerase CYP57)
- FKBP16-4 (peptidyl-prolyl cis-trans isomerase FKBP16-4, chloroplastic)
- FKBP20-2 (peptidyl-prolyl cis-trans isomerase FKBP20-2, chloroplastic)
- LOC101255407 (peptidyl-prolyl cis-trans isomerase CYP19-4)
- Solyc02g090480

Protein modification > acetylation (18):
LOC101267815 LOC101264709 Solyc09g057910 Solyc06g066790 LOC101245569 Solyc04g025240 Solyc04g025230 LOC101268083 LOC101254396 Solyc07g007810 LOC101248802 LOC101245630 LOC101251737 Solyc09g057920 LOC101266164 LOC101259670 LOC101245855 Solyc08g048520

Protein modification > lipidation (64):
LOC101246480, LOC101265832, LOC101265988, LOC101263362, LOC101263211, LOC101254228, LOC101266540, LOC101249586, Solyc02g081610, LOC101249563, Solyc09g059600, LOC101246849, Solyc07g014610, LOC101256985, LOC101264846, LOC101248350, LOC101250557, Solyc10g077060, Solyc04g150119, Solyc08g078260, LOC101245572, Solyc07g006330, LOC101253473, LOC101251070, LOC101263319,
LOC101252619, LOC101249627, Solyc03g117650, LOC101247132, LOC101256645, Solyc11g045670, LOC101252969, LOC101244825, LOC101253326, LOC101246235, LOC101249879, LOC101244104, LOC101260264, LOC101264960, Solyc02g086870, LOC101264803, LOC101257818, LOC101252481, FTA, Solyc10g086565, LOC101260474, LOC101255250, Solyc02g067820, LOC101243765, Solyc05g012790,
LOC101262194, LOC101261378, LOC101250000, LOC101261789, LOC101254419, LOC101264849, LOC101266950, Solyc05g010730, LOC101255565, Solyc08g076550, Solyc04g009380, LOC101264622, LOC101260213, LOC101254488

Protein modification > phosphorylation (1033):
Solyc07g063480, LOC101268228, LOC101257348, Solyc03g064010, LOC101249695, Solyc09g065650, LOC101255579, LOC101259033, LOC101249348, LOC101262583, LOC101251015, LOC101246108, LOC101259925, Solyc03g121440, LOC101257407, LOC101262877, LOC101244537, Solyc04g083010, Solyc02g031790, LOC101257791, LOC101244964, Solyc01g088740, Solyc04g009040, Solyc02g079550, LOC101260579,
LOC101261720, Solyc01g100090, LOC101263744, LOC101259887, Solyc09g007750, LOC101266531, LOC101246467, LOC101244640, LOC101266726, Solyc08g065670, LOC101252414, LOC101261889, LOC101252068, LOC101247016, LOC101257492, LOC101260372, Solyc02g071930, Solyc06g069450, LOC101246352, LOC101250873, cdc2A-2, LYK1, LOC101251646, Solyc12g019410, Solyc05g055860,
PP2C-2, LOC101266628, LOC101263004, LOC109120785, LOC101266357, Solyc06g006024, PP2C-1, LOC101246914, LOC101249399, LOC101246833, LOC101265419, LOC101268186, LOC101263332, cdkB1, LOC101266247, LOC101263087, Solyc02g070000, Solyc06g075030, Solyc07g049220, Solyc06g009550, Solyc01g112250, LOC101251345, LOC101257779, LOC101261107, LOC101256215,
LOC101264441, LOC101253535, LOC104648558, Solyc03g119140, LOC101258862, LOC101258930, Solyc04g072570, LOC101265073, LOC101245258, LOC104645857, LOC101265713, LOC101243777, LOC101244232, LOC101247187, LOC101268362, LOC101244788, LOC101267684, LOC101262835, LOC101256057, LOC101268818, LOC101256452, cpk1, LOC101258671, LOC101255020, Solyc03g059020,
LOC101257762, LOC101251600, Solyc06g063150, LOC101246136, LOC101253764, LOC101248025, Solyc06g036470, LOC101250520, Solyc09g015230, Solyc12g007280, Solyc11g013240, LOC101268637, LOC101254001, LOC101267907, LOC101265560, LOC101260206, LOC101259394, Solyc08g062140, LOC101253190, LOC101245581, LOC101243937, Solyc07g005010, Solyc12g095830, Solyc02g086270, LOC101243821,
Solyc12g096010, Solyc04g008400, LOC101260587, LOC101260223, LOC104649510, LOC101261377, LOC101261579, Solyc09g011060, Solyc03g006930, Solyc05g008930, LOC101257402, MAPK7, LOC101260913, LOC101250851, LOC101247525, LOC104648543, Solyc12g005160, LOC101263835, LOC101259381, LOC101267445, SERK3A, Solyc04g049380, Solyc04g007100, LOC101256293, LOC101250601,
Solyc06g082610, MPK2, LOC101264342, Solyc09g061940, LOC101266801, LOC101250435, LOC101268082, LOC101263118, LOC138338311, LOC101262500, LOC101264367, LOC543833, LOC101260535, LOC101252330, LOC101258032, LOC101247003, LOC101260543, Solyc08g069180, LOC101260071, Solyc01g008140, Solyc07g006480, LOC101245786, LOC101258488, LOC101266718, LOC101264991,
LOC101248565, Solyc02g071810, LOC101261739, LOC101265354, LOC101247544, Lyk9, LOC101244281, LOC101261326, LOC101267733, LOC101262628, LOC101251538, LOC101258589, LOC101251218, LOC100191119, Solyc09g042660, Solyc06g076600, LOC101259992, LOC101265052, LOC101253586, Solyc01g111790, LOC101257069, LOC101246565, MAPK8, Solyc12g099320, LOC101255091,
Solyc06g082700, LOC101243824, LOC101251319, LOC101263840, Solyc10g081740, LOC101246329, LOC101254034, LOC101257062, LOC101257552, LOC101252910, Solyc01g007980, LOC101264833, Solyc09g015170, LOC101268631, LOC101265211, LOC101252371, LOC101252501, LOC101248252, Solyc04g079710, LOC101255229, LOC101255400, LOC101252554, LOC101265128, LOC101245881, Solyc01g060090,
LOC101262839, LOC101262633, Solyc06g053730, LOC101257944, LOC101249577, Solyc03g083510, LOC543684, Solyc01g098980, LOC101268059, mpka1;1, Solyc07g055860, LOC101254863, Solyc09g018060, LOC101253604, LOC101261560, Solyc02g094380, LOC101262200, LOC101251258, Solyc09g007510, LOC101257017, LOC101247920, LOC101265759, LOC101261733, LOC101255396, MKK4,
ABC1K1, LOC101255811, LOC101256823, LOC101252994, Solyc07g063730, LOC101251747, LOC101265629, PRK3, LOC101263042, Solyc06g005880, Solyc03g006940, Sip1, LOC101243716, Solyc01g006730, LOC101261122, LOC101258260, LOC101249770, LOC101257454, MAPK14, Solyc03g117790, LOC101261474, LOC101255331, LOC101265518, Solyc08g075593, Solyc03g059070,
LOC101259692, MKK2, LOC100316879, LOC101258857, LOC101258308, Solyc10g076320, LOC101256099, Solyc08g076050, LOC101266518, LOC101255722, LOC104644323, LOC101248989, LOC101245018, Solyc04g081910, Solyc10g076530, LOC101255437, SNF1, PRK1, LOC101250736, LOC101262865, LOC101251680, Solyc05g025820, LOC101250670, LOC101244750, LOC101253402,
LOC101255255, LOC101250910, LecRK-XI, LOC101247723, CURL3, LOC101253143, LOC101261952, LOC101260391, LOC101268851, LOC104646606, LOC101248452, Solyc01g074010, Solyc10g076900, LOC101255483, Solyc05g051610, Solyc05g005660, LOC101249718, LOC101243723, LOC101264787, Solyc03g111800, LOC101262073, MAPK4, Solyc02g089900, Solyc06g064660, LOC101256991,
LOC101250942, Solyc12g096710, LOC101248435, Solyc02g032820, LOC101265539, LOC101244973, LOC101268163, LOC101245485, Solyc06g065920, LOC101262201, LOC101264465, LOC101257252, LOC101251917, LOC101246359, Solyc07g024010, LOC101252935, Solyc08g081980, LOC101248422, LOC101243743, LOC101243729, Solyc08g068250, LOC101247315, Solyc10g061930, Solyc05g052770, LOC101265257,
LOC101255123, Solyc06g008890, LOC101254270, LOC101055582, Solyc02g081040, Solyc03g093330, LOC101256046, LOC101260339, Solyc05g010530, LOC104647166, LOC101247164, Solyc11g017280, Solyc02g150128, LOC101249495, LOC101257694, Solyc02g078170, LOC101262286, LOC101250476, LOC101267244, LOC101257861, Solyc04g077340, LOC101261432, Solyc07g063130, LOC101264274, Cf-10,
LOC101255686, Solyc02g067780, PP2Ac2, PHOT2, LOC101055536, Solyc01g080880, LOC101246189, LOC101252694, Solyc10g085370, LOC101261589, LOC101265796, LOC101262005, LOC101250536, LOC101255379, Solyc03g019830, LOC101268442, LOC101256593, LOC101268768, LOC101264408, LOC101249955, LOC101248906, MAPK10, LOC101266261, LOC101244394, LOC101266127,
LOC109120363, LOC543561, MAPK5, LOC109121373, LOC101264400, LOC101256491, LOC101253498, LOC101250261, LOC101258727, PK5, Solyc03g006720, LOC101245854, LOC101246766, SYMRK, LOC101249420, LOC101248930, LOC101267711, LOC101255270, LOC101243862, LOC101262464, LOC101263787, LOC101250403, LOC101268703, LOC101267788, LOC101251924,
LOC101251498, LOC101250579, Solyc11g072910, LOC101245026, Solyc02g094570, LOC101263242, LOC543924, Solyc02g081050, Solyc06g036080, Solyc06g010260, LOC101244329, LOC101251512, LOC101250181, LOC101247430, Solyc08g066330, Solyc12g096020, Solyc03g080060, LOC101262662, LOC101252374, LOC101263033, LOC101247929, LOC101265048, ABI2, LOC101244969, LOC101263751,
Solyc05g055980, LOC101256338, LOC101245552, LOC101252773, Solyc11g072140, Solyc12g094680, Solyc01g102700, Solyc05g014760, LOC101249929, LOC101252213, LOC101055603, LOC101250763, LOC101249608, LOC101265327, Solyc03g006730, LOC101267686, LOC101243899, LOC101263176, LOC101245411, LOC101250738, LOC101254531, LOC101248232, Solyc02g069970, LOC101251977, Solyc05g008990,
CIPK6, MAPK16, LOC101246404, LOC101244446, Solyc01g102680, LOC101246110, Pdk1, LOC101245779, LOC101248583, LOC101248827, Solyc01g096170, LOC101247216, Lyk13, LOC101244686, Solyc10g054050, LOC101262034, LOC101251060, LOC101268522, LOC101256297, LOC101255469, LOC101245104, Solyc12g036330, LOC101261424, Solyc07g063000, LOC101253417,
Solyc02g082490, LOC543567, LOC101255137, Solyc09g009090, LOC101244663, Solyc10g061940, LOC101264330, LOC101246714, Solyc08g006140, Solyc02g079570, LOC101265066, Solyc06g053620, LOC101246754, LOC101263076, LOC101264008, LOC101245672, LOC101256200, GAL83, Solyc01g010780, LOC101246580, LOC101262971, LOC101262918, LOC100736538, LOC101257732, LOC101267464,
cdkB2, LOC101264353, LOC101264176, Solyc03g006890, Solyc10g037910, LOC101263702, LOC101263279, Solyc10g085450, LOC101261471, LOC101264704, LOC101268564, LOC101250367, MAPK12, PORK1, Solyc03g006950, LOC101260188, LOC101267937, Solyc01g087460, Solyc04g082500, LOC101259335, CTR1, LOC101263809, LOC101259886, LOC100736537, LOC101266897,
LOC101249039, LOC101259404, LOC101249463, LOC101247262, LOC101246150, Solyc02g072480, LOC101055581, Solyc05g009070, LOC101266620, LOC101268104, Solyc06g050290, Lyk3, Solyc11g008960, LOC101256183, LOC101257591, Solyc03g044160, LOC101260038, LOC101254208, LOC101265650, Solyc06g082640, LOC104649311, LOC101258336, LOC101249257, LOC101263886, LOC101244667,
CDKC, Solyc06g065380, LOC101257585, LOC101249585, LOC101255467, LOC101261508, LOC101262160, LOC101265279, Solyc07g005920, LOC101248189, LOC101259169, LecRK-IV, CDPK1, Solyc06g048740, Solyc01g008870, Solyc01g107300, LOC101263506, Solyc06g068450, LOC101254919, Solyc02g084370, LOC101244097, LOC101249132, LOC101248738, LOC101268006, LOC101244698,
LOC101253529, LOC101254496, LOC101264555, LOC101263283, LOC101259436, Solyc03g096890, Solyc02g084400, LOC101252849, LOC101255118, LOC101055527, LOC101265455, LOC101260838, LOC101256020, LOC101268702, Pto, Solyc12g089020, LOC101257085, LOC101254846, Solyc03g006960, LOC101257311, LOC101253351, LOC101246542, LOC101250368, LOC101267167, LOC101255080,
Solyc02g071860, LOC101266437, LOC101259612, LOC101265742, Solyc11g066650, LOC101262828, LOC101251957, LOC101248913, LOC101258561, LOC101259941, LOC101246632, LOC101267452, Solyc06g005230, LOC101265454, LOC101260541, Solyc03g062660, Solyc11g010130, Solyc12g005030, LOC101257290, LOC101268698, LOC101257754, LOC101265336, LOC101262392, LOC101247014, LOC101246645,
LOC101262905, DIG3, CTR4, LOC101245853, MPK3, Solyc05g008970, LOC101266471, LOC101249551, LOC101255500, LOC101262650, LOC101255141, LOC101254257, LOC101247741, Solyc08g066400, LOC101265432, LOC101263832, LOC101267250, LOC101262493, LOC101264970, LOC101263165, LOC101263367, LOC101261859, LOC101264083, LOC101244247, PPCK1,
Solyc05g009010, Solyc01g005030, Solyc06g068590, LOC101260905, LOC101258387, LOC101262078, LOC101247820, Solyc03g115710, LOC101255081, Solyc07g066230, LOC101256096, Solyc02g072070, LOC101244333, LOC101252563, LOC101255217, Solyc11g044940, LOC101257245, LOC101259524, LOC101251432, LOC138341819, CIPK2, LOC101252911, LOC101246356, Solyc03g112050, LOC101251329,
LOC101264309, MKK3, Solyc11g067060, MAPK6, Adi3, LOC101244838, LOC101244391, LOC101248903, LOC101252259, LOC101246543, LOC101264824, CDPK2, Solyc04g014410, Solyc04g010070, Solyc01g058590, Solyc10g008280, PP2Ac1, LOC101247640, Solyc01g007970, LOC101245047, LOC101250273, LOC109120786, LOC101257484, LOC101248465, SRK2C,
Solyc04g006930, LOC101256500, LOC101252462, LOC138341837, LOC101251148, LOC101245114, LOC101265495, LOC101262339, LOC101256105, Solyc03g121780, LOC101264593, LOC101263221, LOC101243894, Lyk7, LOC104647128, LOC101252056, LOC101260944, LOC101250569, LOC101249989, LOC101257025, CIPK11, LOC101252632, Solyc03g006080, Solyc05g055740, LOC101261479,
LOC101267728, LOC101249805, LOC101247387, Pic1, LOC101266497, LOC101253269, MPK9, LOC101254823, LOC101247744, LOC101264421, Solyc03g122230, LOC101268484, LOC101267109, LOC101253712, LOC101265921, LOC101264781, LOC101243974, LOC101253040, LOC101245800, LOC101259061, Solyc04g082260, LOC101253154, Solyc06g005500, LOC101252042, Solyc01g094830,
Solyc09g074320, LOC101256659, LOC101266316, LOC101257170, LOC101253104, LOC101268207, Solyc11g044460, LOC101268542, Solyc04g071920, LOC101252561, Solyc04g012170, Solyc04g051460, LOC101262013, LOC101244978, LOC101259816, LOC101253582, LOC101255701, LOC101262789, Solyc07g005450, Solyc04g008650, LOC101246129, LOC101264391, Solyc10g080580, LOC101247097, Solyc07g006620,
LOC101244115, LOC101265746, LOC101253412, LOC101257866, Solyc05g052980, LOC101257686, LOC101254179, Solyc06g048560, LOC101258071, LOC101244427, LOC101266384, Solyc02g079710, LOC101253462, LOC101263452, LOC101245555, LOC101263638, Solyc12g027870, LOC101265582, LOC101268620, Solyc06g069610, LOC101251660, LOC101244003, Solyc12g005450, LOC101264315, LOC101256887,
Solyc03g006100, LOC101256934, Solyc02g071820, Solyc08g074980, LOC101256534, LOC101256867, LOC101262268, mek1, Solyc07g008400, LOC101262498, LOC101266575, LOC101255277, Solyc10g009350, LOC101246245, Solyc08g080457, SERK3B, LOC101244235, MRLK1, LOC101247005, Solyc09g083200, Solyc07g063700, LOC101262703, LOC101248263, LOC101246005, LOC101244945,
Solyc08g074230, Solyc03g006030, LOC101263252, LOC101249768, LOC101254442, LOC101251157, Solyc07g063780, Solyc10g075040, LOC101253215, LOC101260053, Solyc01g060080, LOC101257003, LOC101249862, LOC101255608, LOC101249711, LOC101248792, LOC104649482, Solyc03g026040, LOC101265359, LOC101265959, LOC101248451, LOC101251048, Solyc01g081290, LOC101267121, LOC101248571,
LOC101255019, LOC101245740, LOC101244183, LOC101268747, LOC101265519, LOC101248921, LOC101265949, LOC101249304, LOC101256440, LOC101261950, LOC101245655, LOC101247623, Solyc01g007960, Solyc12g008500, LOC101251143, LOC101256623, Solyc02g080010, LOC101245189, LOC101248292, LOC101252437, Solyc06g006010, LOC101266653, LePK4, LOC101261584, Solyc02g071800,
LOC101261873, LOC101249019, LOC101252803, LOC101263667, LOC101259509, LOC101246027, LOC101265972, LOC101262107, LOC101258749, LOC138337131, LOC543870, LOC101250622, LOC101257219, LOC101247455, MAPKKKe, LOC101257630, Solyc11g010730, LOC101245637, Solyc07g006110, Solyc09g056430, Solyc07g024020, LOC101259375, Solyc10g017490, Solyc07g062170, LecRK,
LOC104645871, Solyc07g018180, LOC101254612, LOC101254698, Solyc04g015460, Solyc05g013270, LOC101265320, LOC101259689, LecRK-VIII, LOC101256827, LOC101253161, LOC101263063, LOC101259540, LOC101257072, PRK2, LOC101265487, LOC101264440, LOC101248670, LOC101258453, LOC101262241, LOC101263409, LOC101245818, Solyc03g006770, LOC101251803, LYK10,
LOC101249988, Lyk2, LOC101258688, LOC101253125, LOC104647168, LOC101262698, LOC101245728, LOC101251040, LOC101244817, LOC101259529, wee1, CLV1, LOC101251153, LOC101262634, LOC101248440, LOC101264664, LOC101258134, LOC101248733, Pti1, Solyc01g095550, LOC101247434, LOC101248586, Solyc07g005460, LOC101266899, Solyc12g063050,
LOC101268335, LOC115900862, LOC101268425, Solyc09g075720, LOC138349090, LOC101247564, Solyc02g068660, Solyc02g081070, Solyc02g086790, TCTR2, LOC104645860, Solyc07g026800, LOC101247359, LOC101266360, LOC101249794, LOC101266803, Solyc07g049560, LOC101267790, Solyc12g010450, LOC101247469, LOC101250433, LOC101265025, LOC101253697, LOC101258826, LOC101259548,
Solyc02g072400, Solyc10g078800, LOC101262305, LOC101255414, LOC101258609, LOC101254558, LOC101267906, LOC101251533, LOC101259380, LOC101267610, Solyc09g008950, LOC101247018, Solyc08g007910, LOC104649046, Solyc09g055570, LOC101263465, LOC101249363, Solyc01g059910, LOC101256968, LOC101260276, LOC101248763, LOC101265334, Solyc12g094410, Solyc01g009280, LOC101245331,
LOC101266152, LOC101260240, MAPKKKalpha, Solyc12g021180, Solyc12g009570, LOC101266408, LOC101244735, Solyc07g053130

Protein modification > ADP-ribosylation (7):
LOC101246372, LOC101247901, LOC101251710, Solyc08g074730, Solyc11g067250, Solyc12g017920, Solyc12g096610

Protein modification > tyrosine sulfation (1):
LOC101261094

Protein modification > S-nitrosylation (3):
- LOC101248480 (thioredoxin H-type 1)
- LOC101245904 (thioredoxin H-type 2)
- ADH3 (alcohol dehydrogenase class III)

Protein modification > S-glutathionylation (40):
- LOC101251885 (monothiol glutaredoxin-S6-like)
- GRXS25 (glutaredoxin GrxS25)
- LOC101268133 (glutaredoxin-C1-like)
- LOC544298 (glutaredoxin)
- LOC101267713 (monothiol glutaredoxin-S4-like)
- LOC101255509 (glutaredoxin-C9)
- LOC101251684 (glutaredoxin-C13)
- LOC101252381 (monothiol glutaredoxin-S1-like)
- LOC101250881 (monothiol glutaredoxin-S1)
- LOC112941253 (monothiol glutaredoxin-S1-like)
- Solyc08g062970
- LOC101252976 (monothiol glutaredoxin-S1-like)
- LOC101247085 (glutaredoxin-C3)
- LOC101252074 (monothiol glutaredoxin-S1-like)
- Solyc09g074600
- LOC101251278 (monothiol glutaredoxin-S6-like)
- LOC112941254 (monothiol glutaredoxin-S2-like)
- Solyc00g028960
- LOC101251175 (monothiol glutaredoxin-S1)
- LOC101258188 (glutaredoxin-C11)
- Solyc10g008930
- GRX22 (glutaredoxin)
- LOC101265835 (monothiol glutaredoxin-S10)
- LOC101252183 (monothiol glutaredoxin-S1-like)
- LOC101255905 (glutaredoxin-C9-like)
- LOC101247917 (glutaredoxin-C1)
- LOC101249707 (glutaredoxin-C1-like)
- LOC101245287 (monothiol glutaredoxin-S10)
- LOC101263930 (glutaredoxin-C1-like)
- LOC101258486 (glutaredoxin-C13)
- LOC101251848 (glutaredoxin-C6)
- LOC101251465 (monothiol glutaredoxin-S1-like)
- LOC112940699 (glutaredoxin-C1-like)
- LOC101268063 (glutaredoxin-C4)
- Solyc01g067460
- LOC101254986 (glutaredoxin)
- LOC101251769 (monothiol glutaredoxin-S1-like)
- LOC101251187 (glutaredoxin-C11)
- LOC101252678 (monothiol glutaredoxin-S1-like)
- Solyc09g074590

Protein modification > hydroxylation (11):
- LOC101245118 (probable prolyl 4-hydroxylase 10)
- Solyc02g067530
- LOC101244153 (probable prolyl 4-hydroxylase 9)
- LOC101259696 (prolyl 4-hydroxylase 1)
- Solyc02g087490
- LOC101254254 (probable prolyl 4-hydroxylase 9)
- LOC101267095 (probable prolyl 4-hydroxylase 10)
- LOC101246711 (probable prolyl 4-hydroxylase 3)
- LOC101255367 (probable prolyl 4-hydroxylase 12)
- LOC101265933 (probable prolyl 4-hydroxylase 4)
- LOC101244118 (probable prolyl 4-hydroxylase 4)

Identifier: 18
Child terms with annotated genes: Protein modification > glycosylation (68); Protein modification > methylation (10); Protein modification > targeting peptide maturation (40); Protein modification > cysteine disulfide formation (20); Protein modification > protein folding (46); Protein modification > acetylation (18); Protein modification > lipidation (64); Protein modification > phosphorylation (1033); Protein modification > ADP-ribosylation (7); Protein modification > tyrosine sulfation (1); Protein modification > S-nitrosylation (3); Protein modification > S-glutathionylation (40); Protein modification > hydroxylation (11)
